Folate metabolism in Enhydrobacter aerosaccus ATCC 27094
Subsystem of AGORA2 Enhydrobacter aerosaccus ATCC 27094, a genome-scale metabolic model of Enhydrobacter aerosaccus ATCC 27094, version 2.01. It holds 20 reactions and 16 genes.

- chorismate + L-glutamine -> 4-amino-4-deoxychorismate + L-glutamate in the cytosol. 4-amino-4-deoxychorismate synthase (EC 2.6.1.85), encoded by Enhydrobacter_aerosaccus_ATCC_27094__.RAST.CDS.4819 or Enhydrobacter_aerosaccus_ATCC_27094__.RAST.CDS.4819.
- ATP + Dihydropteroate + L-glutamate -> ADP + 7,8-Dihydrofolate + H+ + phosphate in the cytosol. dihydrofolate synthase (EC 6.3.2.12), encoded by Enhydrobacter_aerosaccus_ATCC_27094__.RAST.CDS.792 and Enhydrobacter_aerosaccus_ATCC_27094__.RAST.CDS.792.
- 7,8-Dihydrofolate + NADP+ <-> Folate + NADPH in the cytosol. dihydrofolate reductase (EC 1.5.1.3), encoded by Enhydrobacter_aerosaccus_ATCC_27094__.RAST.CDS.3967 or (Enhydrobacter_aerosaccus_ATCC_27094__.RAST.CDS.5328 or Enhydrobacter_aerosaccus_ATCC_27094__.RAST.CDS.2414).
- 7,8-Dihydrofolate + H+ + NADPH <-> NADP+ + 5,6,7,8-Tetrahydrofolate in the cytosol. Dihydrofolate Reductase (EC 1.5.1.3), encoded by Enhydrobacter_aerosaccus_ATCC_27094__.RAST.CDS.3967 or (Enhydrobacter_aerosaccus_ATCC_27094__.RAST.CDS.2414 or Enhydrobacter_aerosaccus_ATCC_27094__.RAST.CDS.5328).
- ATP + L-glutamate + 5,6,7,8-Tetrahydrofolate -> ADP + H+ + phosphate + Tetrahydrofolyl-[Glu](2) in the cytosol. TetrahydrofolateL-glutamate gamma-ligase (ADP-forming) (EC 6.3.2.17), encoded by Enhydrobacter_aerosaccus_ATCC_27094__.RAST.CDS.792 and Enhydrobacter_aerosaccus_ATCC_27094__.RAST.CDS.792.
- ATP + Formate + 5,6,7,8-Tetrahydrofolate -> 10-Formyltetrahydrofolate + ADP + phosphate in the cytosol. Formate-Tetrahydrofolate Ligase (EC 6.3.2.17), encoded by Enhydrobacter_aerosaccus_ATCC_27094__.RAST.CDS.4951.
- 10-Formyltetrahydrofolate + ATP + 4 L-glutamate -> 10-formyltetrahydrofolate-[Glu](5) + ADP + 3 H2O + H+ + phosphate in the cytosol. Folylpolyglutamate Synthetase (10Fthf) (EC 6.3.2.17), encoded by Enhydrobacter_aerosaccus_ATCC_27094__.RAST.CDS.792 and Enhydrobacter_aerosaccus_ATCC_27094__.RAST.CDS.792.
- H2O + 5,10-Methenyltetrahydrofolate <-> 10-Formyltetrahydrofolate + H+ in the cytosol. Methenyltetrahydrofolate Cyclohydrolase (EC 3.5.4.9), encoded by Enhydrobacter_aerosaccus_ATCC_27094__.RAST.CDS.4951 or (Enhydrobacter_aerosaccus_ATCC_27094__.RAST.CDS.1566 and Enhydrobacter_aerosaccus_ATCC_27094__.RAST.CDS.1566).
- 7,8-dihydroneopterin 3-triphosphate(4-) + 3 H2O -> Dihydroneopterin + 2 H+ + 3 phosphate in the cytosol. alkaline phosphatase (Dihydroneopterin) (EC 3.1.3.1), encoded by Enhydrobacter_aerosaccus_ATCC_27094__.RAST.CDS.297 or Enhydrobacter_aerosaccus_ATCC_27094__.RAST.CDS.3332 or Enhydrobacter_aerosaccus_ATCC_27094__.RAST.CDS.6125.
- Dihydroneopterin -> 2-Amino-4-hydroxy-6-hydroxymethyl-7,8-dihydropteridine + glycolaldehyde in the cytosol. dihydroneopterin aldolase (EC 4.1.2.25), encoded by Enhydrobacter_aerosaccus_ATCC_27094__.RAST.CDS.3968.
- 2-Amino-4-hydroxy-6-hydroxymethyl-7,8-dihydropteridine + 4-Aminobenzoate -> Dihydropteroate + H2O in the cytosol. dihydropteroate synthase (EC 2.5.1.15), encoded by Enhydrobacter_aerosaccus_ATCC_27094__.RAST.CDS.4307.
- 2-Amino-4-hydroxy-6-hydroxymethyl-7,8-dihydropteridine + ATP -> 2-Amino-4-hydroxy-6-hydroxymethyl-7,8-dihydropteridine diphosphate + AMP + H+ in the cytosol. 2-amino-4-hydroxy-6-hydroxymethyldihydropteridine diphosphokinase (EC 2.7.6.3), encoded by Enhydrobacter_aerosaccus_ATCC_27094__.RAST.CDS.4144.
- 2-Amino-4-hydroxy-6-hydroxymethyl-7,8-dihydropteridine diphosphate + 4-Aminobenzoate -> Dihydropteroate + Diphosphate in the cytosol. dihydropteroate synthase (EC 2.5.1.15), encoded by Enhydrobacter_aerosaccus_ATCC_27094__.RAST.CDS.4307.
- 5-formyltetrahydrofolate(2-) + ATP -> ADP + 5,10-Methenyltetrahydrofolate + phosphate in the cytosol. 5-Formethyltetrahydrofolate Cyclo-Ligase (EC 6.3.3.2), encoded by Enhydrobacter_aerosaccus_ATCC_27094__.RAST.CDS.4292.
- 5,10-Methylenetetrahydrofolate + NADP+ <-> 5,10-Methenyltetrahydrofolate + NADPH in the cytosol. Methylenetetrahydrofolate Dehydrogenase (NADP) (EC 1.5.1.5), encoded by Enhydrobacter_aerosaccus_ATCC_27094__.RAST.CDS.1566 and Enhydrobacter_aerosaccus_ATCC_27094__.RAST.CDS.1566.
- 5-Methyltetrahydrofolate + NADP+ <-> 2 H+ + 5,10-Methylenetetrahydrofolate + NADPH in the cytosol. methylenetetrahydrofolate reductase NADPH2 (EC 1.5.1.20), encoded by Enhydrobacter_aerosaccus_ATCC_27094__.RAST.CDS.2012.
- GTP + H2O -> Formamidopyrimidine nucleoside triphosphate in the cytosol. GTP 7, 8-8, 9-Dihydrolase (EC 3.5.4.16), encoded by Enhydrobacter_aerosaccus_ATCC_27094__.RAST.CDS.861.
- Formamidopyrimidine nucleoside triphosphate + H2O -> 2,5-Diaminopyrimidine nucleoside triphosphate + Formate + H+ in the cytosol. Formamidopyrimidine Nucleoside Triphosphate 7, 8-8, 9-Dihydrolase (EC 3.5.4.16), encoded by Enhydrobacter_aerosaccus_ATCC_27094__.RAST.CDS.861.
- 2,5-Diaminopyrimidine nucleoside triphosphate -> 2,5-Diamino-6-(5-triphosphoryl-3,4-trihydroxy-2-oxopentyl)- amino-4-oxopyrimidine in the cytosol. GTP 7, 8-8, 9-Dihydrolase (EC 3.5.4.16), encoded by Enhydrobacter_aerosaccus_ATCC_27094__.RAST.CDS.861.
- 7,8-dihydroneopterin 3-triphosphate(4-) + H2O -> 2,5-Diamino-6-(5-triphosphoryl-3,4-trihydroxy-2-oxopentyl)- amino-4-oxopyrimidine in the cytosol. 2-Amino-4-Hydroxy-6- (Erythro-1, 2, 3-Trihydroxypropyl) Dihydropteridine Triphosphate 7, 8-8, 9-Dihydrolase (EC 3.5.4.16), encoded by Enhydrobacter_aerosaccus_ATCC_27094__.RAST.CDS.861.

Genes: Enhydrobacter_aerosaccus_ATCC_27094__.RAST.CDS.4819, Enhydrobacter_aerosaccus_ATCC_27094__.RAST.CDS.297, Enhydrobacter_aerosaccus_ATCC_27094__.RAST.CDS.3332, Enhydrobacter_aerosaccus_ATCC_27094__.RAST.CDS.6125, Enhydrobacter_aerosaccus_ATCC_27094__.RAST.CDS.3967, Enhydrobacter_aerosaccus_ATCC_27094__.RAST.CDS.5328, Enhydrobacter_aerosaccus_ATCC_27094__.RAST.CDS.2414, Enhydrobacter_aerosaccus_ATCC_27094__.RAST.CDS.792, Enhydrobacter_aerosaccus_ATCC_27094__.RAST.CDS.3968, Enhydrobacter_aerosaccus_ATCC_27094__.RAST.CDS.4307, Enhydrobacter_aerosaccus_ATCC_27094__.RAST.CDS.4292, Enhydrobacter_aerosaccus_ATCC_27094__.RAST.CDS.4951, Enhydrobacter_aerosaccus_ATCC_27094__.RAST.CDS.4144, Enhydrobacter_aerosaccus_ATCC_27094__.RAST.CDS.2012, Enhydrobacter_aerosaccus_ATCC_27094__.RAST.CDS.1566, Enhydrobacter_aerosaccus_ATCC_27094__.RAST.CDS.861